Organism: Haloferax marisrubri. Proteins placed by automatic annotation (unreviewed entries).

Sub-pathway: (S)-tetrahydrodipicolinate from L-aspartate
Step 1 of 4: aspartate kinase (EC 2.7.2.4). Genes: AUR65_003965 (A0A2P4NV08)
  L-aspartate + ATP = 4-phospho-L-aspartate + ADP [RHEA:23776]
Step 3 of 4: 4-hydroxy-tetrahydrodipicolinate synthase (EC 4.3.3.7). Genes: dapA (AUR65_012490, A0A2P4NN66)
  L-aspartate 4-semialdehyde + pyruvate = (2S,4S)-4-hydroxy-2,3,4,5-tetrahydrodipicolinate + H2O + H(+) [RHEA:34171]
Step 4 of 4: 4-hydroxy-tetrahydrodipicolinate reductase (EC 1.17.1.8). Genes: dapB (AUR65_012485, A0A2P4NN35)
  (S)-2,3,4,5-tetrahydrodipicolinate + NADP(+) + H2O = (2S,4S)-4-hydroxy-2,3,4,5-tetrahydrodipicolinate + NADPH + H(+) [RHEA:35331]
  (S)-2,3,4,5-tetrahydrodipicolinate + NAD(+) + H2O = (2S,4S)-4-hydroxy-2,3,4,5-tetrahydrodipicolinate + NADH + H(+) [RHEA:35323]

Sub-pathway: DL-2,6-diaminopimelate from LL-2,6-diaminopimelate
Step 1 of 1: diaminopimelate epimerase (EC 5.1.1.7). Genes: dapF (AUR65_012470, A0A2P4NN60)
  (2S,6S)-2,6-diaminopimelate = meso-2,6-diaminopimelate [RHEA:15393]

Sub-pathway: L-lysine from DL-2,6-diaminopimelate
Step 1 of 1: diaminopimelate decarboxylase (EC 4.1.1.20). Genes: lysA (AUR65_012475, A0A2P4NN28)
  meso-2,6-diaminopimelate + H(+) = L-lysine + CO2 [RHEA:15101]

Pathway: L-lysine biosynthesis via DAP pathway (amino-acid biosynthesis) in Haloferax marisrubri.
